MapMan bin: Plant reproduction > flowering > floral meristem identity control > AP3-PISTILLATA organ-identity heterodimer > component PISTILLATA
Species: Lotus japonicus
Database: MapMan bin assignment (MapMan store resource 543)
Identifier: 28.1.4.4.2
Parent bin: Plant reproduction > flowering > floral meristem identity control > AP3-PISTILLATA organ-identity heterodimer

Genes assigned to this bin (2):
- lotjagi1g1v0156900
- lotjagi1g1v0266500
